MapMan bin: Protein translocation > peroxisome > importomer translocation system > receptor monoubiquitination system > ubiquitin conjugating component Pex4
Species: Digitaria exilis
Database: MapMan bin assignment (PLAZA 5.0)
Identifier: 23.4.1.3.1
Parent bin: Protein translocation > peroxisome > importomer translocation system > receptor monoubiquitination system

Genes assigned to this bin (2):
- Dexi1A01G0014620
- Dexi1B01G0013760
